Organism: Mycolicibacterium sediminis. Proteins placed by automatic annotation (unreviewed entries).

Sub-pathway: AMP from IMP
Step 1 of 2: adenylosuccinate synthase (EC 6.3.4.4). Genes: purA (MSEDJ_18480, A0A7I7QN82)
  IMP + L-aspartate + GTP = N(6)-(1,2-dicarboxyethyl)-AMP + GDP + phosphate + 2 H(+) [RHEA:15753]
Step 2 of 2: adenylosuccinate lyase (EC 4.3.2.2). Genes: purB (MSEDJ_00940, A0A7I7QI86)
  (2S)-2-[5-amino-1-(5-phospho-beta-D-ribosyl)imidazole-4-carboxamido]succinate = 5-amino-1-(5-phospho-beta-D-ribosyl)imidazole-4-carboxamide + fumarate [RHEA:23920]
  N(6)-(1,2-dicarboxyethyl)-AMP = fumarate + AMP [RHEA:16853]

Pathway: AMP biosynthesis via de novo pathway (purine metabolism) in Mycolicibacterium sediminis.
